Organism: Flavobacterium aciduliphilum. Proteins placed by automatic annotation (unreviewed entries).

Sub-pathway: (S)-3-hydroxy-3-methylglutaryl-CoA from (R)-mevalonate
Step 1 of 1: hydroxymethylglutaryl-CoA reductase (EC 1.1.1.88). Genes: CLV55_10232 (A0A328YLC1)
  (R)-mevalonate + 2 NAD(+) + CoA = (3S)-3-hydroxy-3-methylglutaryl-CoA + 2 NADH + 2 H(+) [RHEA:14833]

Pathway: (R)-mevalonate degradation (metabolic intermediate metabolism) in Flavobacterium aciduliphilum.
